Homologous recombination - Actibacterium sp. EMB200-NS6
KEGG pathway con03440
Organism: Actibacterium sp. EMB200-NS6 (Prokaryotes > Bacteria > Alphaproteobacteria > Actibacterium)
Derived from the reference map by orthology, which does not show that the pathway is active here.
Only part of this genome's gene assignments is listed here.
Class: Genetic Information Processing > Replication and repair

Genes:
* TQ29_16835: polynucleotide phosphorylase/polyadenylase [K00962; EC 2.7.7.8]
* TQ29_05250: Holliday junction resolvase [K01159; EC 3.1.21.10]
* TQ29_06550: DNA helicase [K02314; EC 5.6.2.3]
* TQ29_13445: DNA primase [K02316; EC 2.7.7.101]
* TQ29_14695: DNA polymerase [K02335; EC 2.7.7.7]
* TQ29_02750: DNA polymerase III subunit alpha [K02337; EC 2.7.7.7]
* TQ29_01005: DNA polymerase III subunit beta [K02338; EC 2.7.7.7]
* TQ29_07555: DNA polymerase III subunit chi [K02339; EC 2.7.7.7]
* TQ29_16995: DNA polymerase III subunit delta [K02340; EC 2.7.7.7]
* TQ29_11525: DNA polymerase III subunit delta' [K02341; EC 2.7.7.7]
* TQ29_00160: DNA polymerase III subunit epsilon [K02342; EC 2.7.7.7]
* TQ29_15010: DNA polymerase III subunits gamma and tau [K02343; EC 2.7.7.7]
* TQ29_05260: ATP-dependent DNA helicase RuvB [K03551; EC 5.6.2.4]
* TQ29_01085: ATP-dependent DNA helicase RecQ [K03654; EC 5.6.2.4]
* TQ29_08610: ATP-dependent DNA helicase RecG [K03655; EC 5.6.2.4]
* TQ29_19060: MloB [K03655; EC 5.6.2.4]
* TQ29_05925: DNA helicase II [K03657; EC 5.6.2.4]
* TQ29_05195: primosome assembly protein PriA [K04066; EC 5.6.2.4]
* TQ29_00105: helicase UvrD [K16898; EC 5.6.2.4, 3.1.-.-]
* TQ29_00100: helicase [K16899; EC 5.6.2.4, 3.1.-.-]
